A KEGG organism pathway
Organism: Usitatibacter rugosus (Prokaryotes > Bacteria > Betaproteobacteria > Usitatibacter)
Projected from a reference pathway through KEGG orthologs, so not all of it need apply to this organism.

Reactions:
- 3-Oxo-OPC8-CoA => OPC6-CoA. OPC6-CoA + Acetyl-CoA <=> CoA + 3-Oxo-OPC8-CoA (R07891, EC 2.3.1.16). Catalysed by acetyl-CoA acyltransferase: fadA_2 (DSM104443_00764).
- 3-Oxo-OPC6-CoA => OPC4-CoA. OPC4-CoA + Acetyl-CoA <=> CoA + 3-Oxo-OPC6-CoA (R07895, EC 2.3.1.16). Catalysed by acetyl-CoA acyltransferase: fadA_2.
- 3-Oxo-OPC4-CoA => (+)-7-Isojasmonic acid CoA. (+)-7-Isojasmonic acid CoA + Acetyl-CoA <=> CoA + 3-Oxo-OPC4-CoA (R07899, EC 2.3.1.16). Catalysed by acetyl-CoA acyltransferase: fadA_2.

This pathway is alpha-Linolenic acid metabolism - Usitatibacter rugosus.
KEGG pathway uru00592
Class: Metabolism > Lipid metabolism
